A KEGG organism pathway
Organism: Bacteriovorax stolpii (Prokaryotes > Bacteria > Bdellovibrionota > Bacteriovorax)
The steps and any description are KEGG's general ones. This genome's genes are matched to them by orthology.

## Reaction sequence 1
1. L-Aspartate => Iminoaspartate. L-Aspartate + Oxygen <=> Iminoaspartate + Hydrogen peroxide (R00481, EC 1.4.3.16). Catalysed by L-aspartate oxidase: nadB (C0V70_17145).
2. Iminoaspartate => Quinolinate. Quinolinate + 2 H2O + Orthophosphate <=> Iminoaspartate + Glycerone phosphate (R04292, EC 2.5.1.72). Catalysed by quinolinate synthase: C0V70_16495.
3. Quinolinate => Nicotinate D-ribonucleotide. Nicotinate D-ribonucleotide + Diphosphate + CO2 <=> Quinolinate + 5-Phospho-alpha-D-ribose 1-diphosphate (R03348, EC 2.4.2.19). Catalysed by nicotinate-nucleotide pyrophosphorylase (carboxylating): nadC (C0V70_17150).
4. Nicotinate D-ribonucleotide <=> Deamino-NAD+. ATP + Nicotinate D-ribonucleotide <=> Diphosphate + Deamino-NAD+ (R03005, EC 2.7.7.18). Catalysed by nicotinate-nucleotide adenylyltransferase: C0V70_12210.
5. Deamino-NAD+ => NAD+. ATP + Deamino-NAD+ + L-Glutamine + H2O <=> AMP + Diphosphate + NAD+ + L-Glutamate (R00257, EC 6.3.5.1). Catalysed by NAD+ synthase (glutamine-hydrolysing): nadE (C0V70_11565).

## Further reactions
  Nicotinate D-ribonucleotide => Nicotinate D-ribonucleoside. Nicotinate D-ribonucleotide + H2O <=> Nicotinate D-ribonucleoside + Orthophosphate (R03346, EC 3.1.3.5). Catalysed by 5'/3'-nucleotidase: C0V70_10550; 5'-nucleotidase / UDP-sugar diphosphatase: C0V70_09730.
  Nicotinate D-ribonucleoside <=> Nicotinate. Nicotinate D-ribonucleoside + Orthophosphate <=> Nicotinate + alpha-D-Ribose 1-phosphate + H+ (R02295, EC 2.4.2.1). Catalysed by purine-nucleoside phosphorylase: C0V70_03780.
  Deamino-NAD+ => Nicotinate D-ribonucleotide. Deamino-NAD+ + H2O <=> AMP + Nicotinate D-ribonucleotide (R03004, EC 3.6.1.9). Catalysed by nucleoside triphosphate diphosphatase: C0V70_15180.
  NAD+ => Nicotinamide D-ribonucleotide. NAD+ + H2O <=> AMP + Nicotinamide D-ribonucleotide (R00103, EC 3.6.1.9). Catalysed by nucleoside triphosphate diphosphatase: C0V70_15180.
  Nicotinamide D-ribonucleotide <=> NAD+. ATP + Nicotinamide D-ribonucleotide <=> Diphosphate + NAD+ (R00137, EC 2.7.7.18). Catalysed by nicotinate-nucleotide adenylyltransferase: C0V70_12210.
  NAD+ => NADP+. ATP + NAD+ <=> ADP + NADP+ (R00104, EC 2.7.1.23). Catalysed by NAD+ kinase: C0V70_00485.
  NAD+ => Nicotinamide. NAD+ + Histone N6-acetyl-L-lysine + H2O <=> Nicotinamide + Histone-L-lysine + O-Acetyl-ADP-ribose + H+ (R10633, EC 2.3.1.286). Catalysed by NAD-dependent protein deacetylase/lipoamidase: C0V70_04490.
  NAD+ => Nicotinamide. NAD+ + Protein N6-acetyl-L-lysine + H2O <=> Nicotinamide + Protein lysine + O-Acetyl-ADP-ribose + H+ (R10634, EC 2.3.1.286). Catalysed by NAD-dependent protein deacetylase/lipoamidase: C0V70_04490.
  Nicotinamide D-ribonucleotide => Nicotinamide-beta-riboside. Nicotinamide D-ribonucleotide + H2O <=> Nicotinamide-beta-riboside + Orthophosphate (R02323, EC 3.1.3.5). Catalysed by 5'/3'-nucleotidase: C0V70_10550; 5'-nucleotidase / UDP-sugar diphosphatase: C0V70_09730.
  Nicotinamide-beta-riboside <=> Nicotinamide. Nicotinamide-beta-riboside + Orthophosphate <=> Nicotinamide + alpha-D-Ribose 1-phosphate (R02294, EC 2.4.2.1). Catalysed by purine-nucleoside phosphorylase: C0V70_03780.

The pathway described above: Nicotinate and nicotinamide metabolism - Bacteriovorax stolpii
KEGG pathway bsto00760
Class: Metabolism > Metabolism of cofactors and vitamins

## Modules complete in this genome
  NAD biosynthesis, aspartate => quinolinate => NAD (M00115)
